# Taurine and hypotaurine metabolism - eko
KEGG pathway eko00430
Organism: eko
Derived from the reference map by orthology, which does not show that the pathway is active here.
Class: Metabolism > Metabolism of other amino acids

Phosphate acetyltransferase-acetate kinase pathway, acetyl-CoA => acetate (module M00579, complete in this genome):
1) Acetyl-CoA <=> Acetyl phosphate. Acetyl-CoA + Orthophosphate <=> CoA + Acetyl phosphate (R00230, EC 2.3.1.8). Catalysed by phosphate acetyltransferase: EKO11_1468.
2) Acetyl phosphate <=> Acetate. ATP + Acetate <=> ADP + Acetyl phosphate (R00315, EC 2.7.2.1). Catalysed by acetate kinase: EKO11_1469.

Further reactions:
- L-Cysteate => Taurine. L-Cysteate <=> Taurine + CO2 (R01682, EC 4.1.1.15). Catalysed by glutamate decarboxylase: EKO11_2326, EKO11_0222.
- Taurine => 5-L-Glutamyl-taurine. (5-L-Glutamyl)-peptide + Taurine <=> Peptide + 5-L-Glutamyl-taurine (R01687, EC 2.3.2.2). Catalysed by gamma-glutamyltranspeptidase / glutathione hydrolase: EKO11_0296.
- Taurine => Aminoacetaldehyde + Sulfite. Taurine + 2-Oxoglutarate + Oxygen <=> Sulfite + Aminoacetaldehyde + Succinate + CO2 (R05320, EC 1.14.11.17). Catalysed by taurine dioxygenase: EKO11_3477.
- 3-Sulfino-L-alanine => Hypotaurine. 3-Sulfino-L-alanine <=> Hypotaurine + CO2 (R02466, EC 4.1.1.15). Catalysed by glutamate decarboxylase: EKO11_2326, EKO11_0222.

Compounds on the reference map, across all species:
Pyruvate; Acetyl-CoA; L-Glutamate; 2-Oxoglutarate; Acetate; L-Alanine; Acetaldehyde; Sulfite; L-Cysteine; Acetyl phosphate; Taurine; L-Cysteate; Hypotaurine; Sulfoacetaldehyde; 3-Sulfino-L-alanine; Cysteamine; Taurocyamine; N-Phosphotaurocyamine; Taurocholate; 2-Hydroxyethanesulfonate; 5-L-Glutamyl-taurine; Aminoacetaldehyde; Sulfoacetate; Sulfoacetyl-CoA

Modules complete in this genome:
- Phosphate acetyltransferase-acetate kinase pathway, acetyl-CoA => acetate (M00579)

Related pathways:
- Cysteine and methionine metabolism; Cyanoamino acid metabolism; Glutathione metabolism; Pyruvate metabolism; Sulfur metabolism
